L-tryptophan biosynthesis in Denitratisoma oestradiolicum

Class: Amino-acid biosynthesis. Proteins placed by automatic annotation (unreviewed entries).

Sub-pathway: L-tryptophan from chorismate
Step 1 of 5: anthranilate synthase (EC 4.1.3.27). Genes: trpE (DENOEST_0614, A0A6S6XY30)
  chorismate + L-glutamine = anthranilate + pyruvate + L-glutamate + H(+) [RHEA:21732]
Step 2 of 5: anthranilate phosphoribosyltransferase (EC 2.4.2.18). Genes: trpD (DENOEST_3070, A0A6S6XW00)
  N-(5-phospho-beta-D-ribosyl)anthranilate + diphosphate = 5-phospho-alpha-D-ribose 1-diphosphate + anthranilate [RHEA:11768]
Step 3 of 5: phosphoribosylanthranilate isomerase (EC 5.3.1.24). Genes: trpF (DENOEST_0744, A0A6S6XYG2)
  N-(5-phospho-beta-D-ribosyl)anthranilate = 1-(2-carboxyphenylamino)-1-deoxy-D-ribulose 5-phosphate [RHEA:21540]
Step 4 of 5: indole-3-glycerol-phosphate synthase (EC 4.1.1.48). Genes: trpC (DENOEST_3071, A0A6S6Y153)
  1-(2-carboxyphenylamino)-1-deoxy-D-ribulose 5-phosphate + H(+) = (1S,2R)-1-C-(indol-3-yl)glycerol 3-phosphate + CO2 + H2O [RHEA:23476]
Step 5 of 5: tryptophan synthase (EC 4.2.1.20). Genes: trpA (DENOEST_0746, A0A6S6XPK3), trpB (DENOEST_0745, A0A6S6XT44), trpB (DENOEST_3907, A0A6S6XYD0)
  (1S,2R)-1-C-(indol-3-yl)glycerol 3-phosphate + L-serine = D-glyceraldehyde 3-phosphate + L-tryptophan + H2O [RHEA:10532]
